# Protein modification > phosphorylation > TKL protein kinase superfamily > protein kinase (L-lectin)

Organism: Carica papaya
Source: MapMan bin assignment (PLAZA 5.0)

Genes assigned to this bin (15):
Cpa.g.sc110.2 Cpa.g.sc12.115 Cpa.g.sc1.436 Cpa.g.sc129.9 Cpa.g.sc174.10 Cpa.g.sc1805.1 Cpa.g.sc85.52 Cpa.g.sc228.2 Cpa.g.sc120.40 Cpa.g.sc129.10 Cpa.g.sc49.42 Cpa.g.sc27.32 Cpa.g.sc3.175 Cpa.g.sc34.177 Cpa.g.sc129.11

Identifier: 18.4.1.19
Parent bin: Protein modification > phosphorylation > TKL protein kinase superfamily
